A KEGG organism pathway
Organism: Actibacterium sp. EMB200-NS6 (Prokaryotes > Bacteria > Alphaproteobacteria > Actibacterium)
Projected from a reference pathway through KEGG orthologs, so not all of it need apply to this organism.
Only part of this genome's gene assignments is listed here.

Reaction sequence 1
(1) Benzoate => (1R,6S)-1,6-Dihydroxycyclohexa-2,4-diene-1-carboxylate. Benzoate + NADH + H+ + Oxygen <=> (1R,6S)-1,6-Dihydroxycyclohexa-2,4-diene-1-carboxylate + NAD+ (R05621, EC 1.14.12.10). Catalysed by benzoate/toluate 1,2-dioxygenase subunit beta: TQ29_16480.
(2) (1R,6S)-1,6-Dihydroxycyclohexa-2,4-diene-1-carboxylate => Catechol. (1R,6S)-1,6-Dihydroxycyclohexa-2,4-diene-1-carboxylate + NAD+ <=> Catechol + NADH + CO2 + H+ (R00813, EC 1.3.1.25). Catalysed by dihydroxycyclohexadiene carboxylate dehydrogenase: benD (TQ29_16490).
(3) New starting compound: Toluate => cis-1,2-Dihydroxy-4-methylcyclohexa-3,5-diene-1-carboxylate. Toluate + Oxygen + NADH + H+ <=> cis-1,2-Dihydroxy-4-methylcyclohexa-3,5-diene-1-carboxylate + NAD+ (R05290, EC 1.14.12.-). Catalysed by benzoate/toluate 1,2-dioxygenase subunit beta: TQ29_16480.
(4) cis-1,2-Dihydroxy-4-methylcyclohexa-3,5-diene-1-carboxylate => 4-Methylcatechol. cis-1,2-Dihydroxy-4-methylcyclohexa-3,5-diene-1-carboxylate + NAD+ <=> 4-Methylcatechol + CO2 + NADH + H+ (R05292, EC 1.3.1.67). Catalysed by dihydroxycyclohexadiene carboxylate dehydrogenase: benD.
(5) New starting compound: o-Toluate => 1,2-Dihydroxy-6-methylcyclohexa-3,5-dienecarboxylate. o-Toluate + Oxygen + NADH + H+ <=> 1,2-Dihydroxy-6-methylcyclohexa-3,5-dienecarboxylate + NAD+ (R05428, EC 1.14.12.-). Catalysed by benzoate/toluate 1,2-dioxygenase subunit beta: TQ29_16480.
(6) 1,2-Dihydroxy-6-methylcyclohexa-3,5-dienecarboxylate => 2,3-Dihydroxytoluene. 1,2-Dihydroxy-6-methylcyclohexa-3,5-dienecarboxylate + NAD+ <=> 2,3-Dihydroxytoluene + NADH + CO2 + H+ (R05314, EC 1.3.1.68). Catalysed by dihydroxycyclohexadiene carboxylate dehydrogenase: benD.
(7) New starting compound: m-Methylbenzoate => 1,6-Dihydroxy-5-methylcyclohexa-2,4-dienecarboxylate. m-Methylbenzoate + NADH + Oxygen + H+ <=> 1,6-Dihydroxy-5-methylcyclohexa-2,4-dienecarboxylate + NAD+ (R05665, EC 1.14.12.-). Catalysed by benzoate/toluate 1,2-dioxygenase subunit beta: TQ29_16480.
(8) 1,6-Dihydroxy-5-methylcyclohexa-2,4-dienecarboxylate => 2,3-Dihydroxytoluene. 1,6-Dihydroxy-5-methylcyclohexa-2,4-dienecarboxylate + NAD+ <=> 2,3-Dihydroxytoluene + CO2 + NADH + H+ (R05309, EC 1.3.1.-). Catalysed by dihydroxycyclohexadiene carboxylate dehydrogenase: benD.

Further reactions
  2-Hydroxy-2,4-pentadienoate => 4-Hydroxy-2-oxopentanoate. 2-Hydroxy-2,4-pentadienoate + H2O <=> 4-Hydroxy-2-oxopentanoate (R02601, EC 4.2.1.80). Catalysed by 2-keto-4-pentenoate hydratase: TQ29_16135, TQ29_16180.
  4-Hydroxy-2-oxopentanoate => Pyruvate + Acetaldehyde. Acetaldehyde + Pyruvate <=> 4-Hydroxy-2-oxopentanoate (R00750, EC 4.1.3.39). Catalysed by 4-hydroxy 2-oxovalerate aldolase: TQ29_16125, TQ29_16170.
  Acetaldehyde <=> Acetyl-CoA. Acetaldehyde + CoA + NAD+ <=> Acetyl-CoA + NADH + H+ (R00228, EC 1.2.1.10). Catalysed by acetaldehyde dehydrogenase: TQ29_16130, TQ29_16175.
  4-Methylcatechol => 2-Hydroxy-5-methyl-cis,cis-muconic semialdehyde. 4-Methylcatechol + Oxygen <=> 2-Hydroxy-5-methyl-cis,cis-muconic semialdehyde (R05295, EC 1.13.11.2). Catalysed by catechol 2,3-dioxygenase: TQ29_19100; catechol 2,3-dioxygenase: TQ29_02580.
  Toluate => cis-1,2-Dihydroxy-4-methylcyclohexa-3,5-diene-1-carboxylate. Toluate + Oxygen + NADPH + H+ <=> cis-1,2-Dihydroxy-4-methylcyclohexa-3,5-diene-1-carboxylate + NADP+ (R05291, EC 1.14.12.-). Catalysed by benzoate/toluate 1,2-dioxygenase subunit beta: TQ29_16480.
  cis-1,2-Dihydroxy-4-methylcyclohexa-3,5-diene-1-carboxylate => 4-Methylcatechol. cis-1,2-Dihydroxy-4-methylcyclohexa-3,5-diene-1-carboxylate + NADP+ <=> 4-Methylcatechol + CO2 + NADPH + H+ (R05293, EC 1.3.1.67). Catalysed by dihydroxycyclohexadiene carboxylate dehydrogenase: benD.
  2,3-Dihydroxytoluene => 2-Hydroxy-6-keto-2,4-heptadienoate. 2,3-Dihydroxytoluene + Oxygen <=> 2-Hydroxy-6-keto-2,4-heptadienoate (R04089, EC 1.13.11.2). Catalysed by catechol 2,3-dioxygenase: TQ29_19100; catechol 2,3-dioxygenase: TQ29_02580.

Name of this pathway: Xylene degradation - Actibacterium sp. EMB200-NS6
KEGG pathway con00622
Class: Metabolism > Xenobiotics biodegradation and metabolism
